Organism: Xenopus tropicalis

Ligands in cell-cell communication lists:
- LOC116408190: listed by ConnectomeDB2025; inferred from the human pair; PMID 28325905
- XB5952892: listed by ConnectomeDB2025; inferred from the human pair; PMID 24585933
- adipoq: listed by ConnectomeDB2025; inferred from the human pair; PMID 34403808
- angptl1: listed by ConnectomeDB2025; inferred from the human pair; PMID 22660330
- angptl7: listed by ConnectomeDB2025; inferred from the human pair; PMID 22660330
- apoe: listed by ConnectomeDB2025; inferred from the human pair; PMID 30333625
- c1qa: listed by ConnectomeDB2025; inferred from the human pair; PMID 28325905
- c1qc: listed by ConnectomeDB2025; inferred from the human pair; PMID 28325905
- cfp: listed by ConnectomeDB2025; inferred from the human pair; PMID 28480349
- col17a1: listed by ConnectomeDB2025; inferred from the human pair; PMID 16754721
- col1a1: listed by ConnectomeDB2025; inferred from the human pair; PMID 16754721
- col3a1: listed by ConnectomeDB2025; inferred from the human pair; PMID 16754721
- colec12: listed by ConnectomeDB2025; inferred from the human pair; PMID 34260887
- lgals8: listed by ConnectomeDB2025; inferred from the human pair; PMID 38232701
- mhc1-uda: listed by ConnectomeDB2025; inferred from the human pair; PMID 27455421
- [this receptor]: listed by ConnectomeDB2025; inferred from the human pair; PMID 19283782

Receptor: xilr2